Organism: Rattus norvegicus

Inferred computationally, by protein orthology, from the curated human pathway; names of forms and residue numbers follow that pathway's proteins.

Steps in order:

Reaction 1: Recruitment of GRB2 to p-PTK2
Reaction: GRB2-1 [cytosol] + Talin:RIAM complex:ECM ligands: Integrin alphaIIb beta3:Active (p-Y419)-SRC:p-6Y-PTK2 [plasma membrane] => GRB2 bound to pPTK2 in Focal adhesion [plasma membrane]
Where:
  Talin:RIAM complex:ECM ligands: Integrin alphaIIb beta3:Active (p-Y419)-SRC:p-6Y-PTK2 = complex of p-6Y-PTK2 (Ptk2), Talin:RIAM complex:ECM ligands:2X(Integrin alphaIIb beta3:Active p-Y419-SRC)
  p-6Y-PTK2 (Ptk2): with O4'-phospho-L-tyrosine at 397, O4'-phospho-L-tyrosine at 576, O4'-phospho-L-tyrosine at 577, O4'-phospho-L-tyrosine at 861, O4'-phospho-L-tyrosine at 925, O4'-phospho-L-tyrosine at 407
  Talin:RIAM complex:ECM ligands:2X(Integrin alphaIIb beta3:Active p-Y419-SRC) = complex of 2 Integrin alphaIIb beta3:Active (p-Y419)-SRC, Talin:RIAM complex, Integrin alphaIIb beta3 ECM ligands, Integrin binding divalent cations
  Integrin alphaIIb beta3:Active (p-Y419)-SRC = complex of Integrin alphaIIb:beta3, phospho-MyrG-p-Y419-SRC (Src)
  Integrin alphaIIb:beta3 = complex of ITGA2B(32-1039), ITGB3
  phospho-MyrG-p-Y419-SRC (Src): with N-myristoylglycine at 2, O4'-phospho-L-tyrosine at 419
  Talin:RIAM complex = complex of TLN1, Rap1-GTP:PIP2:RIAM
  Rap1-GTP:PIP2:RIAM = complex of Apbb1ip, PIP2, RAP1:GTP
  PIP2 = 1-phosphatidyl-1D-myo-inositol 4,5-bisphosphate(5-)
  RAP1:GTP = complex of GTP, RAP1
  RAP1 = any of RAP1A, RAP1B
  Integrin alphaIIb beta3 ECM ligands = any of fibrin monomer, FN1(32-2477)
  fibrin monomer = complex of 2 FGG, 2 FGB, 2 FGA
  Integrin binding divalent cations = any of Ca2+, Mn2+, Mg2+
  GRB2 bound to pPTK2 in Focal adhesion = complex of GRB2-1, Talin:RIAM complex:ECM ligands: Integrin alphaIIb beta3:Active (p-Y419)-SRC:p-6Y-PTK2
References, PMID: 9566877, 2809592, 7997267, 12005431
Follows, from another pathway: Phosphorylation of pPTK2 by SRC
Followed by: step 2

Reaction 2: Interaction of SOS with GRB2 bound to FADK1
Reaction: SOS1 [cytosol] + GRB2 bound to pPTK2 in Focal adhesion [plasma membrane] => GRB2:SOS:p-PTK2:Focal adhesion [plasma membrane]
Where:
  GRB2:SOS:p-PTK2:Focal adhesion = complex of SOS1, GRB2 bound to pPTK2 in Focal adhesion
References, PMID: 7997267

Genes (14): Apbb1ip, Fga, Fgb, Fgg, Fn1, Grb2, Itga2b, Itgb3, Ptk2, Rap1a, Rap1b, Sos1, Src, Tln1

These steps make up the pathway: GRB2:SOS provides linkage to MAPK signaling for Integrins
Reactome R-RNO-354194

Part of: Integrin signaling

References, PMID: 9566877, 7997267, 12005431